TCA cycle in Candidatus Methanomassiliicoccus intestinalis Issoire-Mx1

Genome GCF_000404225.1 (Thermoplasmatota); 5 of 16 orthologous groups present.

- GltA, Citrate synthase (COG0372; EC 2.3.3.16): H729_RS08845 (WP_020449666.1, 385 aa)
- AcnA, Aconitase A (COG1048; EC 4.2.1.3): H729_RS03530 (WP_020448628.1, 872 aa)
- LeuB, Isocitrate dehydrogenase (COG0473; EC 1.1.1.42): H729_RS02465 (WP_020448422.1, 398 aa), H729_RS06370 (WP_020449187.1, 370 aa)
- TtdA, Fumarate hydratase class I, N-terminal domain (COG1951; EC 4.2.1.2): H729_RS09140 (WP_102030408.1, 289 aa)
- FumA, Fumarate hydratase class I, C-terminal domain (COG1838; EC 4.2.1.2): H729_RS09135 (WP_020449723.1, 193 aa)
Not found in this genome: AcnB (COG1049), Icd (COG0538), IcdM (COG2838), SucA (COG0567), SucD (COG0074), SucC (COG0045), SdhA (COG1053), SdhB/FrdB (COG0479), FumC (COG0114), Mdh (COG0039), AllD (COG2055)
